Organism: Spermophilus dauricus. Proteins placed by automatic annotation (unreviewed entries).

Sub-pathway: L-seryl-tRNA(Sec) from L-serine and tRNA(Sec)
Step 1 of 1: serine--tRNA ligase (EC 6.1.1.11). Genes: ENSSDAG00000013414.1 (A0A8C9PVB0)
  tRNA(Ser) + L-serine + ATP = L-seryl-tRNA(Ser) + AMP + diphosphate + H(+) [RHEA:12292]
  tRNA(Sec) + L-serine + ATP = L-seryl-tRNA(Sec) + AMP + diphosphate + H(+) [RHEA:42580]
Step 1 of 1: serine--tRNA ligase (EC 6.1.1.11). Genes: ENSSDAG00000013414.1 (A0A8C9PS35)
  tRNA(Sec) + L-serine + ATP = L-seryl-tRNA(Sec) + AMP + diphosphate + H(+) [RHEA:42580]
  tRNA(Ser) + L-serine + ATP = L-seryl-tRNA(Ser) + AMP + diphosphate + H(+) [RHEA:12292]

Sub-pathway: selenocysteinyl-tRNA(Sec) from L-seryl-tRNA(Sec) (archaeal/eukaryal route)
Step 2 of 2: O-phospho-L-seryl-tRNA(Sec):L-selenocysteinyl-tRNA synthase (EC 2.9.1.2). Genes: ENSSDAG00000006311.1 (A0A8C9UMC3)
  O-phospho-L-seryl-tRNA(Sec) + selenophosphate + H2O = L-selenocysteinyl-tRNA(Sec) + 2 phosphate [RHEA:25041]

Not placed at a step:
Other members. Genes: ENSSDAG00000001989.1 (A0A8C9P190)

Pathway: selenocysteinyl-tRNA(Sec) biosynthesis (aminoacyl-trna biosynthesis) in Spermophilus dauricus.
